Organism: Trichogramma brassicae. Proteins placed by automatic annotation (unreviewed entries).

Other members. Genes: TBRA_LOCUS2260 (A0A6H5I164), TBRA_LOCUS11471 (A0A6H5IN98)

Pathway: phosphatidylethanolamine biosynthesis (phospholipid metabolism) in Trichogramma brassicae.
